Organism: Sorghum bicolor
Source: MapMan bin assignment (PLAZA 5.0)

Genes assigned to this bin (1):
- LOC8060709 (uncharacterized LOC8060709)

MapMan bin: Photosynthesis > photophosphorylation > photosystem II > repair and reassembly cycle > assembly factor (MET1)
Identifier: 1.1.1.4.7
Parent bin: Photosynthesis > photophosphorylation > photosystem II > repair and reassembly cycle
